MapMan bin: Protein homeostasis > ubiquitin-proteasome system > N-degron pathways > Pro/N-degron pathway > GID ubiquitination complex > component GID7
Species: Triticum dicoccoides
Database: MapMan bin assignment (PLAZA 5.0)
Identifier: 19.2.1.3.1.7
Parent bin: Protein homeostasis > ubiquitin-proteasome system > N-degron pathways > Pro/N-degron pathway > GID ubiquitination complex

Genes assigned to this bin (6):
LOC119299620, LOC119307678, LOC119320402, LOC119328335, TRIDC1AG022320, TRIDC7BG034630
